A KEGG organism pathway
Organism: Nibribacter ruber (Prokaryotes > Bacteria > Bacteroidota > Nibribacter)
The steps and any description are KEGG's general ones. This genome's genes are matched to them by orthology.

[Reactions]
- Trinitrotoluene => 4-Hydroxylamino-2,6-dinitrotoluene. Trinitrotoluene + 2 NADPH + 2 H+ <=> 4-Hydroxylamino-2,6-dinitrotoluene + 2 NADP+ + H2O (R08014, EC 1.-.-.-). Catalysed by N-ethylmaleimide reductase: GU926_13250.
- Trinitrotoluene => 4-Hydroxylamino-2,6-dinitrotoluene. Trinitrotoluene + 2 NADH + 2 H+ <=> 4-Hydroxylamino-2,6-dinitrotoluene + 2 NAD+ + H2O (R08017, EC 1.-.-.-). Catalysed by N-ethylmaleimide reductase: GU926_13250.
- Trinitrotoluene => 2-Hydroxylamino-4,6-dinitrotoluene. Trinitrotoluene + 2 NADH + 2 H+ <=> 2-Hydroxylamino-4,6-dinitrotoluene + 2 NAD+ + H2O (R08042, EC 1.-.-.-). Catalysed by N-ethylmaleimide reductase: GU926_13250.

Name of this pathway: Nitrotoluene degradation - Nibribacter ruber
KEGG pathway nib00633
Class: Metabolism > Xenobiotics biodegradation and metabolism
